Pathway: Glycine, serine and threonine metabolism - Streptomyces thermocarboxydus K155
KEGG pathway sthc00260
Organism: Streptomyces thermocarboxydus K155
Derived from the reference map by orthology, which does not show that the pathway is active here.
Only part of this genome's gene assignments is listed here.
Class: Metabolism > Amino acid metabolism

Serine is derived from 3-phospho-D-glycerate, an intermediate of glycolysis, and glycine is derived from serine. Threonine is an essential amino acid, which animals cannot synthesize. In bacteria and plants, threonine is derived from aspartate.

## Serine biosynthesis, glycerate-3P => serine (module M00020, partly present)
1. 3-Phospho-D-glycerate <=> 3-Phosphonooxypyruvate. 3-Phospho-D-glycerate + NAD+ <=> 3-Phosphonooxypyruvate + NADH + H+ (R01513, EC 1.1.1.95). Catalysed by D-3-phosphoglycerate dehydrogenase / 2-oxoglutarate reductase: AY578_23325.
2. 3-Phosphonooxypyruvate <=> O-Phospho-L-serine. Reaction R04173.
3. O-Phospho-L-serine => L-Serine. O-Phospho-L-serine + H2O <=> L-Serine + Orthophosphate (R00582, EC 3.1.3.3). Catalysed by phosphoserine phosphatase: serB (AY578_06870).

## Glycine cleavage system (module M00621, partly present)
1. Glycine + Lipoylprotein => [Protein]-S8-aminomethyldihydrolipoyllysine + CO2. Reaction R03425.
2. [Protein]-S8-aminomethyldihydrolipoyllysine + Tetrahydrofolate <=> Dihydrolipoylprotein + 5,10-Methylenetetrahydrofolate + Ammonia (R04125, EC 2.1.2.10). Catalysed by glycine cleavage system T protein (aminomethyltransferase): gcvT (AY578_23110).
3. Dihydrolipoylprotein => Lipoylprotein. Dihydrolipoylprotein + NAD+ <=> Lipoylprotein + NADH + H+ (R03815, EC 1.8.1.4). Catalysed by dihydrolipoyl dehydrogenase: lpdA (AY578_08900).
4. From the substrate of step 2: Glycine + Tetrahydrofolate => Ammonia + 5,10-Methylenetetrahydrofolate. Glycine + Tetrahydrofolate + NAD+ <=> 5,10-Methylenetetrahydrofolate + Ammonia + CO2 + NADH + H+ (R01221, EC 1.4.1.27). Catalysed by dihydrolipoyl dehydrogenase: lpdA; glycine cleavage system T protein (aminomethyltransferase): gcvT.
